Protein biosynthesis > ribosome biogenesis > small ribosomal subunit (SSU) > SSU processome > pre-40S ribosomal subunit nuclear assembly > assembly factor (UTP14)
Capsicum annuum, MapMan bin assignment (PLAZA 5.0)

Identifier: 17.1.3.2.1.11
Parent bin: Protein biosynthesis > ribosome biogenesis > small ribosomal subunit (SSU) > SSU processome > pre-40S ribosomal subunit nuclear assembly

Genes assigned to this bin (6):
CAN.G1015.4, CAN.G1018.15, CAN.G125.1, CAN.G1465.7, CAN.G1465.8, CAN.G619.12
